# Nucleotide excision repair - Flavivirga abyssicola
KEGG pathway fay03420
Organism: Flavivirga abyssicola (Prokaryotes > Bacteria > Bacteroidota > Flavivirga)
Derived from the reference map by orthology, which does not show that the pathway is active here.
Class: Genetic Information Processing > Replication and repair

Genes
- mfd (Q4Q34_06300): transcription-repair coupling factor [K03723; EC 5.6.2.4]
- uvrA (Q4Q34_16360): excinuclease ABC subunit UvrA [K03701]
- uvrA (Q4Q34_17595): excinuclease ABC subunit UvrA [K03701]
- uvrB (Q4Q34_14065): excinuclease ABC subunit UvrB [K03702]
- uvrC (Q4Q34_05925): excinuclease ABC subunit UvrC [K03703]
- Q4Q34_17970: UvrD-helicase domain-containing protein [K03657; EC 5.6.2.4]
- Q4Q34_03200: DNA polymerase [K02335; EC 2.7.7.7]
- polA (Q4Q34_09495): DNA polymerase I [K02335; EC 2.7.7.7]
- ligA (Q4Q34_19560): NAD-dependent DNA ligase LigA [K01972; EC 6.5.1.2]
